Selenium Metabolism (SMP0463835)

Organism: Paraprevotella xylaniphila YIT 11841
Category: Metabolite Pathway / Metabolic
Propagated by homology from SMP0001908

Summary
The selenium metabolism begins with the introduction of selenate and selenite to the cytosol through a sulphate permease system. Once in the cell, selenate can be reduced to selenite through nitrate reductases A and Z. Selenite then interacts with glutathione and 2 hydrogen ions resulting in the release of 2 water molecules, a hydroxide molecule, a glutathione disulfide and a selenodiglutathione. The latter compound then reacts with NADPH+H resulting in the release of a NADP, a glutathione and a glutathioselenol. Glutathiolselenol can then be oxidize resulting in a a glutathiolselenol ion which can then interact with a water molecule resulting in a release of glutathion and selenium Glutathiolselenol can also react with NADPH and hydrogen ion resulting in a release of glutathione, NADP, a hydroxide molecule and a hydrogen selenide. This compound can react in a reversible reaction by being oxidized resulting in a hydrogen selenide ion . This compound can then be phosphorylated by interacting with an ATP and releasing a AMP, a phosphate and a selenophosphate.

Proteins
Glycine betaine/L-proline transport ATP-binding protein proV; Uncharacterized protein; Oxidoreductase

Genes in the diagram
HMPREF9442_02534, HMPREF9442_03189, HMPREF9442_01000, HMPREF9442_00178, rnfB, HMPREF9442_02431, HMPREF9442_00728, HMPREF9442_03191, HMPREF9442_01207, HMPREF9442_01245, HMPREF9442_00695, HMPREF9442_02932

Compounds and other labels in the diagram
Adenosine monophosphate; Adenosine triphosphate; Electron; Glutathione; glutathioselenium; glutathioselenol; Hydrogen Ion; Hydrogen selenide; hydrogen selenide ion; Hydroxide; NADP; NADPH; Oxidized glutathione; Phosphate; Protein; Selenic acid; Selenite; Selenium; Selenodiglutathione; Selenophosphate; Water

Reactions among these elements
1. Selenite => Selenic acid
2. Selenite => Selenodiglutathione
3. Selenodiglutathione => glutathioselenol
4. glutathioselenol => Hydrogen selenide
5. Selenodiglutathione + Glutathione => Oxidized glutathione + glutathioselenol
6. Selenite + 4 Glutathione + 2 Hydrogen Ion => Selenodiglutathione + Oxidized glutathione + 3 Water